MapMan bin: Phytohormone action > brassinosteroid > perception and signal transduction > receptor complex > co-receptor protein kinase (BAK/SERK)
Species: Triticum aestivum
Database: MapMan bin assignment (PLAZA 5.0)
Identifier: 11.3.2.1.2
Parent bin: Phytohormone action > brassinosteroid > perception and signal transduction > receptor complex

Genes assigned to this bin (9):
LOC123053515, LOC123045646, TraesCS7A03G0714700, LOC123189411, LOC123163980, LOC123137117, LOC123144620, LOC123155934, LOC123127533
